AGORA2 Finegoldia magna BVS033A4: Thiamine metabolism
Organism: Finegoldia magna BVS033A4
12 reactions and 18 genes.

1. 4-amino-5-hydroxymethyl-2-methylpyrimidine synthetase (AHMMPS)
   5-amino-1-(5-phospho-D-ribosyl)imidazole + Water => 4-Amino-5-hydroxymethyl-2-methylpyrimidine + glycolaldehyde + 0.5 O2 + hydrogenphosphate  (cytosol)
   Genes: HMPREF9289_RS01945

2. hydroxymethylpyrimidine kinase (ATP) (HMPK1), EC 2.7.1.49
   4-Amino-5-hydroxymethyl-2-methylpyrimidine + ATP => 4-Amino-2-methyl-5-phosphomethylpyrimidine + ADP + proton  (cytosol)
   Genes: HMPREF9289_RS08015

3. phosphomethylpyrimidine kinase (PMPK), EC 2.7.4.7
   4-Amino-2-methyl-5-phosphomethylpyrimidine + ATP => 2-Methyl-4-amino-5-hydroxymethylpyrimidine diphosphate + ADP  (cytosol)
   Genes: 866773.4.1577_18.peg

4. thiamine-phosphate diphosphorylase (TMPPP), EC 2.5.1.3
   2-Methyl-4-amino-5-hydroxymethylpyrimidine diphosphate + 4-Methyl-5-(2-phosphoethyl)-thiazole + proton => Diphosphate + Thiamin monophosphate  (cytosol)
   Genes: HMPREF9289_RS08010 or HMPREF9289_RS08815

5. Thiamine-phosphate diphosphorylase (TMPPP_1)
   2-Methyl-4-amino-5-hydroxymethylpyrimidine diphosphate + 4-Methyl-5-[2-(phosphonooxy)ethyl]-1,3-thiazole-2-carboxylate + 2 proton <=> Carbon dioxide + Diphosphate + Thiamin monophosphate  (cytosol)
   Genes: 866773.4.1576_5.peg or 866773.4.1741_5.peg

6. 4-amino-2-methyl-5-phosphomethylpyrimidine synthetase (AMPMS2)
   5-amino-1-(5-phospho-D-ribosyl)imidazole + Water + Nicotinamide adenine dinucleotide => 4-Amino-2-methyl-5-phosphomethylpyrimidine + 2 Formate + 3 proton + Nicotinamide adenine dinucleotide - reduced  (cytosol)

7. 4-amino-2-methyl-5-phosphomethylpyrimidine synthetase (AMPMS3)
   5-amino-1-(5-phospho-D-ribosyl)imidazole + S-Adenosyl-L-methionine => 4-Amino-2-methyl-5-phosphomethylpyrimidine + carbon monoxide + 5-Deoxyadenosine + Formate + 2 proton + L-methionine  (cytosol)
   Genes: 866773.4.384_16.peg

8. hydroxyethylthiazole kinase (HETZK), EC 2.7.1.50
   4-Methyl-5-(2-hydroxyethyl)-thiazole + ATP => 4-Methyl-5-(2-phosphoethyl)-thiazole + ADP + proton  (cytosol)
   Genes: HMPREF9289_RS08820

9. tRNA uracil 4-sulfurtransferase (THII)
   Adenylyl-[ThiS protein] + S-sulfanylcysteine-[IscS protein] + Nicotinamide adenine dinucleotide phosphate - reduced <=> AMP + HS-[IscS protein] + Nicotinamide adenine dinucleotide phosphate + Thiocarboxy-[ThiS protein]  (cytosol)
   Genes: 866773.4.544_15.peg

10. Thiazole synthase (DXYTST)
   1-deoxy-D-xylulose 5-phosphate + Iminoglycine + Thiocarboxy-[ThiS protein] <=> 2-[(2R,5Z)-2-Carboxy-4-methylthiazol-5(2H)-ylidene]ethyl phosphate + 2 Water + proton + [ThiS protein]  (cytosol)
   Genes: 866773.4.1872.peg

11. thiazole phosphate synthesis (THZPSN)
   ATP + L-cysteine + 1-deoxy-D-xylulose 5-phosphate + L-tyrosine => 4-Hydroxy-benzyl alcohol + 4-Methyl-5-(2-phosphoethyl)-thiazole + L-alanine + AMP + Carbon dioxide + Water + proton + Diphosphate  (cytosol)
   Genes: unknown gene and (HMPREF9289_RS06190 or HMPREF9289_RS02790 or HMPREF9289_RS06005) and unknown gene and HMPREF9289_RS09445 and HMPREF9289_RS09455 and HMPREF9289_RS09450

12. Thiamin Pyrophosphokinase (Ec 2.7.6.2) (TMDPK)
   ATP + Thiamin => AMP + proton + Thiamine diphosphate  (cytosol)
   Genes: HMPREF9289_RS02190

Genes: HMPREF9289_RS01945, 866773.4.384_16.peg, 866773.4.1872.peg, HMPREF9289_RS08820, HMPREF9289_RS08015, 866773.4.1577_18.peg, 866773.4.544_15.peg, HMPREF9289_RS06190, HMPREF9289_RS02790, HMPREF9289_RS06005, HMPREF9289_RS09445, HMPREF9289_RS09455, HMPREF9289_RS09450, HMPREF9289_RS02190, HMPREF9289_RS08010, HMPREF9289_RS08815, 866773.4.1576_5.peg, 866773.4.1741_5.peg